# 21 > 6 > 1 > 4

Organism: Solanum tuberosum
Source: MapMan bin assignment (Mercator4 v7, UniTato)

Genes assigned to this bin (9):
- Soltu.DM.01G047320
- Soltu.DM.02G028520
- Soltu.DM.02G028540
- Soltu.DM.02G028550
- Soltu.DM.03G003400
- Soltu.DM.04G025040
- Soltu.DM.04G025050
- Soltu.DM.09G025040
- Soltu.DM.10G014940

Identifier: 21.6.1.4
Parent bin: Cell wall organisation > lignin > monolignol biosynthesis
